L-isoleucine biosynthesis in Saccharopolyspora phatthalungensis

Class: Amino-acid biosynthesis. Proteins placed by automatic annotation (unreviewed entries).

Sub-pathway: 2-oxobutanoate from L-threonine
Step 1 of 1: threonine ammonia-lyase (EC 4.3.1.19). Genes: BJ970_001025 (A0A840Q1R6), ilvA (BJ970_007360, A0A840QI62)
  L-threonine = 2-oxobutanoate + NH4(+) [RHEA:22108]

Sub-pathway: 2-oxobutanoate from pyruvate
Step 1 of 3: (R)-citramalate synthase (EC 2.3.3.21). Genes: BJ970_002946 (A0A840PYQ7)
  pyruvate + acetyl-CoA + H2O = (3R)-citramalate + CoA + H(+) [RHEA:19045]

Sub-pathway: L-isoleucine from 2-oxobutanoate
Step 1 of 4: acetolactate synthase (EC 2.2.1.6). Genes: BJ970_002940 (A0A840Q4K5), BJ970_002941 (A0A840Q625)
  2 pyruvate + H(+) = (2S)-2-acetolactate + CO2 [RHEA:25249]
Step 2 of 4: ketol-acid reductoisomerase (NADP(+)) (EC 1.1.1.86); ketol-acid reductoisomerase [NAD(P)(+)] (EC 1.1.1.383). Genes: ilvC (BJ970_002942, A0A840Q9S3)
  (2R)-2,3-dihydroxy-3-methylbutanoate + NADP(+) = (2S)-2-acetolactate + NADPH + H(+) [RHEA:22068]
  (2R,3R)-2,3-dihydroxy-3-methylpentanoate + NADP(+) = (S)-2-ethyl-2-hydroxy-3-oxobutanoate + NADPH + H(+) [RHEA:13493]
Step 3 of 4: dihydroxy-acid dehydratase (EC 4.2.1.9). Genes: ilvD (BJ970_000729, A0A840Q497), ilvD (BJ970_002937, A0A840QEF7)
  (2R)-2,3-dihydroxy-3-methylbutanoate = 3-methyl-2-oxobutanoate + H2O [RHEA:24809]
  (2R,3R)-2,3-dihydroxy-3-methylpentanoate = (S)-3-methyl-2-oxopentanoate + H2O [RHEA:27694]
Step 4 of 4: branched-chain-amino-acid transaminase (EC 2.6.1.42). Genes: BJ970_003729 (A0A840QCM4)
  L-leucine + 2-oxoglutarate = 4-methyl-2-oxopentanoate + L-glutamate [RHEA:18321]
  L-isoleucine + 2-oxoglutarate = (S)-3-methyl-2-oxopentanoate + L-glutamate [RHEA:24801]
  L-valine + 2-oxoglutarate = 3-methyl-2-oxobutanoate + L-glutamate [RHEA:24813]
